Metabolic network maranas_iMA945 of Salmonella typhimurium (strain LT2 / SGSC1412 / ATCC 700720): one group of reactions.

- (EX_h_LSQBKT_e_RSQBKT_): H(+) [extracellular region] <=> H(+) [model boundary]
- (EX_galt_LSQBKT_e_RSQBKT_): galactitol [extracellular region] <=> galactitol [model boundary]
- (EX_glcn_LSQBKT_e_RSQBKT_): D-gluconate [extracellular region] <=> D-gluconate [model boundary]
- (EX_glx_LSQBKT_e_RSQBKT_): glyoxylate [extracellular region] <=> glyoxylate [model boundary]
- (EX_glyc3p_LSQBKT_e_RSQBKT_): sn-glycerol 3-phosphate [extracellular region] <=> sn-glycerol 3-phosphate [model boundary]
- (EX_glyald_LSQBKT_e_RSQBKT_): D-glyceraldehyde [extracellular region] <=> D-glyceraldehyde [model boundary]
- (EX_glyb_LSQBKT_e_RSQBKT_): glycine betaine [extracellular region] <=> glycine betaine [model boundary]
- (EX_glyc2p_LSQBKT_e_RSQBKT_): glycerol 2-phosphate [extracellular region] <=> glycerol 2-phosphate [model boundary]
- (EX_glyc_LSQBKT_e_RSQBKT_): glycerol [extracellular region] <=> glycerol [model boundary]
- (EX_gly_LSQBKT_e_RSQBKT_): glycine [extracellular region] <=> glycine [model boundary]
- (EX_gthox_LSQBKT_e_RSQBKT_): glutathione disulfide [extracellular region] <=> glutathione disulfide [model boundary]
- (EX_gthrd_LSQBKT_e_RSQBKT_): glutathione [extracellular region] <=> glutathione [model boundary]
- (EX_h2s_LSQBKT_e_RSQBKT_): hydrogen sulfide [extracellular region] <=> hydrogen sulfide [model boundary]
- (EX_h2_LSQBKT_e_RSQBKT_): H2 [extracellular region] <=> H2 [model boundary]
- (EX_3hcinnm_LSQBKT_e_RSQBKT_): (2E)-3-(3-hydroxyphenyl)prop-2-enoate [extracellular region] <=> (2E)-3-(3-hydroxyphenyl)prop-2-enoate [model boundary]
- (EX_hg2_LSQBKT_e_RSQBKT_): Hg(2+) [extracellular region] <=> Hg(2+) [model boundary]
- (EX_3hpppn_LSQBKT_e_RSQBKT_): 3-(3-hydroxyphenyl)propanoate [extracellular region] <=> 3-(3-hydroxyphenyl)propanoate [model boundary]
- (EX_hxa_LSQBKT_e_RSQBKT_): hexanoate [extracellular region] <=> hexanoate [model boundary]
- (EX_isetac_LSQBKT_e_RSQBKT_): 2-hydroxyethane-1-sulfonate [extracellular region] <=> 2-hydroxyethane-1-sulfonate [model boundary]
- (EX_k_LSQBKT_e_RSQBKT_): K(+) [extracellular region] <=> K(+) [model boundary]
- (EX_LalaLglu_LSQBKT_e_RSQBKT_): L-alanyl-L-glutamate [extracellular region] <=> L-alanyl-L-glutamate [model boundary]
- (EX_lipa_LSQBKT_e_RSQBKT_): alpha-Kdo-(2->4)-alpha-Kdo-(2->6)-lipid A (E. coli) [extracellular region] <=> alpha-Kdo-(2->4)-alpha-Kdo-(2->6)-lipid A (E. coli) [model boundary]
- (EX_mg2_LSQBKT_e_RSQBKT_): Mg(2+) [extracellular region] <=> Mg(2+) [model boundary]
- (EX_mn2_LSQBKT_e_RSQBKT_): Mn(2+) [extracellular region] <=> Mn(2+) [model boundary]
- (EX_mobd_LSQBKT_e_RSQBKT_): molybdate [extracellular region] <=> molybdate [model boundary]
- (EX_mso3_LSQBKT_e_RSQBKT_): methanesulfonate [extracellular region] <=> methanesulfonate [model boundary]
- glutaconyl-CoA decarboxylase (EX_na1_LSQBKT_e_RSQBKT_): Na(+) [extracellular region] <=> Na(+) [model boundary]
- (EX_nac_LSQBKT_e_RSQBKT_): nicotinate [extracellular region] <=> nicotinate [model boundary]
- (EX_no2_LSQBKT_e_RSQBKT_): nitrite [extracellular region] <=> nitrite [model boundary]
- (EX_nh4_LSQBKT_e_RSQBKT_): NH4(+) [extracellular region] <=> NH4(+) [model boundary]
- (EX_ni2_LSQBKT_e_RSQBKT_): Ni(2+) [extracellular region] <=> Ni(2+) [model boundary]
- (EX_nmn_LSQBKT_e_RSQBKT_): beta-nicotinamide D-ribonucleotide [extracellular region] <=> beta-nicotinamide D-ribonucleotide [model boundary]
- (EX_no3_LSQBKT_e_RSQBKT_): nitrate [extracellular region] <=> nitrate [model boundary]
- (EX_o16a4colipa_LSQBKT_e_RSQBKT_): (O16 antigen)x4 core oligosaccharide lipid A [extracellular region] <=> (O16 antigen)x4 core oligosaccharide lipid A [model boundary]
- (EX_o2_LSQBKT_e_RSQBKT_): O2 [extracellular region] <=> O2 [model boundary]
- (EX_orn_LSQBKT_e_RSQBKT_): L-ornithine [extracellular region] <=> L-ornithine [model boundary]
- (EX_orot_LSQBKT_e_RSQBKT_): orotate [extracellular region] <=> orotate [model boundary]
- (EX_pacald_LSQBKT_e_RSQBKT_): 2-phenylacetaldehyde [extracellular region] <=> 2-phenylacetaldehyde [model boundary]
- (EX_peamn_LSQBKT_e_RSQBKT_): 2-phenylethylamine [extracellular region] <=> 2-phenylethylamine [model boundary]
- (EX_pep_LSQBKT_e_RSQBKT_): phosphoenolpyruvate [extracellular region] <=> phosphoenolpyruvate [model boundary]
- (EX_pheme_LSQBKT_e_RSQBKT_): heme b [extracellular region] <=> heme b [model boundary]
- (EX_ppal_LSQBKT_e_RSQBKT_): propanal [extracellular region] <=> propanal [model boundary]
- (EX_ppa_LSQBKT_e_RSQBKT_): propanoate [extracellular region] <=> propanoate [model boundary]
- (EX_ppi_LSQBKT_e_RSQBKT_): diphosphate [extracellular region] <=> diphosphate [model boundary]
- (EX_pppn_LSQBKT_e_RSQBKT_): 3-phenylpropanoate [extracellular region] <=> 3-phenylpropanoate [model boundary]
- (EX_ppt_LSQBKT_e_RSQBKT_): phosphonate [extracellular region] <=> phosphonate [model boundary]
- (EX_psclys_LSQBKT_e_RSQBKT_): N(6)-(D-psicosyl)-L-lysine [extracellular region] <=> N(6)-(D-psicosyl)-L-lysine [model boundary]
- (EX_ptrc_LSQBKT_e_RSQBKT_): putrescine [extracellular region] <=> putrescine [model boundary]
- (EX_pyr_LSQBKT_e_RSQBKT_): pyruvate [extracellular region] <=> pyruvate [model boundary]
- (EX_skm_LSQBKT_e_RSQBKT_): shikimate [extracellular region] <=> shikimate [model boundary]
- (EX_so2_LSQBKT_e_RSQBKT_): sulfur dioxide [extracellular region] <=> sulfur dioxide [model boundary]
- (EX_so3_LSQBKT_e_RSQBKT_): sulfite [extracellular region] <=> sulfite [model boundary]
- (EX_so4_LSQBKT_e_RSQBKT_): sulfate [extracellular region] <=> sulfate [model boundary]
- (EX_spmd_LSQBKT_e_RSQBKT_): spermidine [extracellular region] <=> spermidine [model boundary]
- (EX_succ_LSQBKT_e_RSQBKT_): succinate [extracellular region] <=> succinate [model boundary]
- (EX_sulfac_LSQBKT_e_RSQBKT_): sulfoacetate [extracellular region] <=> sulfoacetate [model boundary]
- (EX_taur_LSQBKT_e_RSQBKT_): taurine [extracellular region] <=> taurine [model boundary]
- (EX_tcynt_LSQBKT_e_RSQBKT_): thiocyanate [extracellular region] <=> thiocyanate [model boundary]
- (EX_thymd_LSQBKT_e_RSQBKT_): thymidine [extracellular region] <=> thymidine [model boundary]
- (EX_thrp_LSQBKT_e_RSQBKT_): O-phospho-L-threonine [extracellular region] <=> O-phospho-L-threonine [model boundary]
- (EX_tma_LSQBKT_e_RSQBKT_): trimethylamine [extracellular region] <=> trimethylamine [model boundary]
- (EX_tsul_LSQBKT_e_RSQBKT_): thiosulfate [extracellular region] <=> thiosulfate [model boundary]
- (EX_tungs_LSQBKT_e_RSQBKT_): tungstate [extracellular region] <=> tungstate [model boundary]
- (EX_tym_LSQBKT_e_RSQBKT_): tyramine [extracellular region] <=> tyramine [model boundary]
- (EX_urate_LSQBKT_e_RSQBKT_): urate [extracellular region] <=> urate [model boundary]
- (EX_xan_LSQBKT_e_RSQBKT_): xanthine [extracellular region] <=> xanthine [model boundary]
- (EX_zn2_LSQBKT_e_RSQBKT_): Zn(2+) [extracellular region] <=> Zn(2+) [model boundary]
- (EX_hqn_LSQBKT_e_RSQBKT_): hydroquinone [extracellular region] <=> hydroquinone [model boundary]
- (DM_OXAM): oxamate [cytoplasm] => oxamate [model boundary]
- (BIOMASS_EXT): biomass [cytoplasm] => biomass [model boundary]
- (EX_4hphac_LSQBKT_e_RSQBKT_): 4-hydroxyphenylacetate [extracellular region] <=> 4-hydroxyphenylacetate [model boundary]
- (EX_2ddglcn_LSQBKT_e_RSQBKT_): 2-dehydro-3-deoxy-D-gluconate [extracellular region] <=> 2-dehydro-3-deoxy-D-gluconate [model boundary]
- (DM_5DRIB): 5'-deoxyribose [cytoplasm] => 5'-deoxyribose [model boundary]
- (DM_AACALD): aminoacetaldehyde [cytoplasm] => aminoacetaldehyde [model boundary]
- (DM_HMFURN): 4-hydroxy-5-methyl-3-furanone [cytoplasm] => 4-hydroxy-5-methyl-3-furanone [model boundary]
- (EX_6pgc_LSQBKT_e_RSQBKT_): 6-phospho-D-gluconate [extracellular region] <=> 6-phospho-D-gluconate [model boundary]
- (EX_ag_LSQBKT_e_RSQBKT_): Ag(+) [extracellular region] <=> Ag(+) [model boundary]
- (EX_cpgn_LSQBKT_e_RSQBKT_): Coprogen [extracellular region] <=> Coprogen [model boundary]
- (EX_cpgn_un_LSQBKT_e_RSQBKT_): desferricoprogen [extracellular region] <=> desferricoprogen [model boundary]
- (EX_fe3dhbzs_LSQBKT_e_RSQBKT_): Ferric 2,3-dihydroxybenzoylserine [extracellular region] <=> Ferric 2,3-dihydroxybenzoylserine [model boundary]
- (EX_fe3hox_LSQBKT_e_RSQBKT_): Fe(III)hydroxamate [extracellular region] <=> Fe(III)hydroxamate [model boundary]
- (EX_fe3hox_un_LSQBKT_e_RSQBKT_): Fe(III)hydoxamate, unloaded [extracellular region] <=> Fe(III)hydoxamate, unloaded [model boundary]
- (EX_fecrm_un_LSQBKT_e_RSQBKT_): deferrichrome [extracellular region] <=> deferrichrome [model boundary]
- (EX_feenter_LSQBKT_e_RSQBKT_): Fe-enterobactin [extracellular region] <=> Fe-enterobactin [model boundary]
- (EX_feoxam_un_LSQBKT_e_RSQBKT_): desferrioxamine B [extracellular region] <=> desferrioxamine B [model boundary]
- (EX_hacolipa_LSQBKT_e_RSQBKT_): hepta-acylated core oligosaccharide lipid A [extracellular region] <=> hepta-acylated core oligosaccharide lipid A [model boundary]
- (EX_halipa_LSQBKT_e_RSQBKT_): Hepta-acylated KDO(2)-lipid (A) [extracellular region] <=> Hepta-acylated KDO(2)-lipid (A) [model boundary]
- (EX_man1p_LSQBKT_e_RSQBKT_): alpha-D-mannose 1-phosphate [extracellular region] <=> alpha-D-mannose 1-phosphate [model boundary]
- (EX_galur_LSQBKT_e_RSQBKT_): aldehydo-D-galacturonate [extracellular region] <=> aldehydo-D-galacturonate [model boundary]
- (EX_glycogen_LSQBKT_e_RSQBKT_/EX_maltttr_LSQBKT_e_RSQBKT_): alpha-maltotetraose [extracellular region] <=> alpha-maltotetraose [model boundary]
- (EX_glcur1p_LSQBKT_e_RSQBKT_): 1-phospho-alpha-D-glucuronate [extracellular region] <=> 1-phospho-alpha-D-glucuronate [model boundary]
- (EX_glyclt_LSQBKT_e_RSQBKT_): glycolate [extracellular region] <=> glycolate [model boundary]
- (EX_indole_LSQBKT_e_RSQBKT_): indole [extracellular region] <=> indole [model boundary]
- (EX_manglyc_LSQBKT_e_RSQBKT_): (2R)-2-O-(alpha-D-glucopyranosyl)-glycerate [extracellular region] <=> (2R)-2-O-(alpha-D-glucopyranosyl)-glycerate [model boundary]
- (EX_man_LSQBKT_e_RSQBKT_): D-mannose [extracellular region] <=> D-mannose [model boundary]
- (EX_mmet_LSQBKT_e_RSQBKT_): S-Methyl-L-methionine [extracellular region] <=> S-Methyl-L-methionine [model boundary]
- (EX_mnl_LSQBKT_e_RSQBKT_): D-mannitol [extracellular region] <=> D-mannitol [model boundary]
- (EX_n2o_LSQBKT_e_RSQBKT_): nitrous oxide [extracellular region] <=> nitrous oxide [model boundary]
- (EX_pi_LSQBKT_e_RSQBKT_): phosphate [extracellular region] <=> phosphate [model boundary]
- (EX_progly_LSQBKT_e_RSQBKT_): L-prolinylglycine [extracellular region] <=> L-prolinylglycine [model boundary]
- (EX_rmn_LSQBKT_e_RSQBKT_): alpha-L-fucose [extracellular region] <=> alpha-L-fucose [model boundary]
- (EX_sucr_LSQBKT_e_RSQBKT_): sucrose [extracellular region] <=> sucrose [model boundary]
- (EX_tmao_LSQBKT_e_RSQBKT_): trimethylamine N-oxide [extracellular region] <=> trimethylamine N-oxide [model boundary]
- (EX_tyrp_LSQBKT_e_RSQBKT_): 4-O-phospho-L-tyrosine [extracellular region] <=> 4-O-phospho-L-tyrosine [model boundary]
- (EX_udpacgal_LSQBKT_e_RSQBKT_): UDP-N-acetyl-alpha-D-galactosamine [extracellular region] <=> UDP-N-acetyl-alpha-D-galactosamine [model boundary]
- (EX_udpgal_LSQBKT_e_RSQBKT_): UDP-alpha-D-galactose [extracellular region] <=> UDP-alpha-D-galactose [model boundary]
- (EX_urea_LSQBKT_e_RSQBKT_): urea [extracellular region] <=> urea [model boundary]
- (EX_fecrm_LSQBKT_e_RSQBKT_): Ferrichrome [extracellular region] <=> Ferrichrome [model boundary]
- (EX_enter_LSQBKT_e_RSQBKT_): enterobactin [extracellular region] <=> enterobactin [model boundary]
- (EX_thm_LSQBKT_e_RSQBKT_): thiamine [extracellular region] <=> thiamine [model boundary]
- (EX_f6p_LSQBKT_e_RSQBKT_): beta-D-fructose 6-phosphate [extracellular region] <=> beta-D-fructose 6-phosphate [model boundary]
- (EX_udpg_LSQBKT_e_RSQBKT_): UDP-alpha-D-glucose [extracellular region] <=> UDP-alpha-D-glucose [model boundary]
- (EX_23cgmp_LSQBKT_e_RSQBKT_): 2',3'-cyclophospho-GMP [extracellular region] <=> 2',3'-cyclophospho-GMP [model boundary]
- (EX_acmum_LSQBKT_e_RSQBKT_): N-acetyl-D-muramate [extracellular region] <=> N-acetyl-D-muramate [model boundary]
- (EX_acolipa_LSQBKT_e_RSQBKT_): 4-Amino-4-deoxy-L-arabinose modified core oligosaccharide lipid A [extracellular region] <=> 4-Amino-4-deoxy-L-arabinose modified core oligosaccharide lipid A [model boundary]
- (EX_butso3_LSQBKT_e_RSQBKT_): butane-1-sulfonate [extracellular region] <=> butane-1-sulfonate [model boundary]
- (EX_lipa_cold_LSQBKT_e_RSQBKT_): Cold adapted KDO(2)-lipid (A) [extracellular region] <=> Cold adapted KDO(2)-lipid (A) [model boundary]
- (EX_dgmp_LSQBKT_e_RSQBKT_): dGMP [extracellular region] <=> dGMP [model boundary]
- (EX_eca4colipa_LSQBKT_e_RSQBKT_): (enterobacterial common antigen)x4 core oligosaccharide lipid A [extracellular region] <=> (enterobacterial common antigen)x4 core oligosaccharide lipid A [model boundary]
- (EX_enlipa_LSQBKT_e_RSQBKT_): Phosphoethanolamine KDO(2)-lipid (A) [extracellular region] <=> Phosphoethanolamine KDO(2)-lipid (A) [model boundary]
- (EX_fum_LSQBKT_e_RSQBKT_): fumarate [extracellular region] <=> fumarate [model boundary]
- (EX_g3pe_LSQBKT_e_RSQBKT_): glycerophosphatidylethanolamine [extracellular region] <=> glycerophosphatidylethanolamine [model boundary]
- (EX_g3ps_LSQBKT_e_RSQBKT_): sn-glycero-3-phospho-L-serine [extracellular region] <=> sn-glycero-3-phospho-L-serine [model boundary]
- (EX_arbt_LSQBKT_e_RSQBKT_): hydroquinone O-beta-D-glucopyranoside [extracellular region] <=> hydroquinone O-beta-D-glucopyranoside [model boundary]
- (EX_3sala_LSQBKT_e_RSQBKT_): 3-sulfino-L-alanine [extracellular region] <=> 3-sulfino-L-alanine [model boundary]
- (EX_gam6p_LSQBKT_e_RSQBKT_): alpha-D-glucosamine 6-phosphate [extracellular region] <=> alpha-D-glucosamine 6-phosphate [model boundary]
- (EX_gdp_LSQBKT_e_RSQBKT_): GDP [extracellular region] <=> GDP [model boundary]
- (EX_glcur_LSQBKT_e_RSQBKT_): D-glucuronate [extracellular region] <=> D-glucuronate [model boundary]
- (EX_gmp_LSQBKT_e_RSQBKT_): GMP [extracellular region] <=> GMP [model boundary]
- (EX_gsn_LSQBKT_e_RSQBKT_): guanosine [extracellular region] <=> guanosine [model boundary]
- (EX_gtp_LSQBKT_e_RSQBKT_): GTP [extracellular region] <=> GTP [model boundary]
- (EX_imp_LSQBKT_e_RSQBKT_): IMP [extracellular region] <=> IMP [model boundary]
- (EX_inost_LSQBKT_e_RSQBKT_): myo-inositol [extracellular region] <=> myo-inositol [model boundary]
- (EX_ins_LSQBKT_e_RSQBKT_): inosine [extracellular region] <=> inosine [model boundary]
- (EX_kdo2lipid4_LSQBKT_e_RSQBKT_): alpha-Kdo-(2->4)-alpha-Kdo-(2->6)-lipid IVA (E. coli) [extracellular region] <=> alpha-Kdo-(2->4)-alpha-Kdo-(2->6)-lipid IVA (E. coli) [model boundary]
- (EX_lcts_LSQBKT_e_RSQBKT_): lactose [extracellular region] <=> lactose [model boundary]
- (EX_malthx_LSQBKT_e_RSQBKT_): alpha-maltohexaose [extracellular region] <=> alpha-maltohexaose [model boundary]
- (EX_maltpt_LSQBKT_e_RSQBKT_): alpha-maltopentaose [extracellular region] <=> alpha-maltopentaose [model boundary]
- (EX_malttr_LSQBKT_e_RSQBKT_): alpha-maltotriose [extracellular region] <=> alpha-maltotriose [model boundary]
- (EX_melib_LSQBKT_e_RSQBKT_): melibiose [extracellular region] <=> melibiose [model boundary]
- (EX_minohp_LSQBKT_e_RSQBKT_): 1D-myo-inositol hexakisphosphate [extracellular region] <=> 1D-myo-inositol hexakisphosphate [model boundary]
- (EX_r5p_LSQBKT_e_RSQBKT_): alpha-D-ribofuranose 5-phosphate [extracellular region] <=> alpha-D-ribofuranose 5-phosphate [model boundary]
- (EX_tre_LSQBKT_e_RSQBKT_): alpha,alpha-trehalose [extracellular region] <=> alpha,alpha-trehalose [model boundary]
- (EX_uacgam_LSQBKT_e_RSQBKT_): UDP-N-acetyl-alpha-D-glucosamine [extracellular region] <=> UDP-N-acetyl-alpha-D-glucosamine [model boundary]
- (EX_udpglcur_LSQBKT_e_RSQBKT_): UDP-alpha-D-glucuronate [extracellular region] <=> UDP-alpha-D-glucuronate [model boundary]
- (EX_ump_LSQBKT_e_RSQBKT_): UMP [extracellular region] <=> UMP [model boundary]
- (EX_uri_LSQBKT_e_RSQBKT_): uridine [extracellular region] <=> uridine [model boundary]
- (EX_xmp_LSQBKT_e_RSQBKT_): XMP [extracellular region] <=> XMP [model boundary]
- (EX_xtsn_LSQBKT_e_RSQBKT_): xanthosine [extracellular region] <=> xanthosine [model boundary]
- (EX_acnam_LSQBKT_e_RSQBKT_): N-acetyl-beta-neuraminate [extracellular region] <=> N-acetyl-beta-neuraminate [model boundary]
- (EX_3amp_LSQBKT_e_RSQBKT_): 3'-AMP [extracellular region] <=> 3'-AMP [model boundary]
- (EX_3ump_LSQBKT_e_RSQBKT_): 3'-UMP [extracellular region] <=> 3'-UMP [model boundary]
- (EX_acmana_LSQBKT_e_RSQBKT_): N-acetyl-D-mannosamine [extracellular region] <=> N-acetyl-D-mannosamine [model boundary]
- (EX_adn_LSQBKT_e_RSQBKT_): adenosine [extracellular region] <=> adenosine [model boundary]
- (EX_alaala_LSQBKT_e_RSQBKT_): D-alanyl-D-alanine [extracellular region] <=> D-alanyl-D-alanine [model boundary]
- (EX_cmp_LSQBKT_e_RSQBKT_): CMP [extracellular region] <=> CMP [model boundary]
- (EX_cytd_LSQBKT_e_RSQBKT_): cytidine [extracellular region] <=> cytidine [model boundary]
- (EX_no_LSQBKT_e_RSQBKT_): nitric oxide [extracellular region] <=> nitric oxide [model boundary]
- (EX_o2s_LSQBKT_e_RSQBKT_): superoxide [extracellular region] <=> superoxide [model boundary]
- (EX_gal_LSQBKT_e_RSQBKT_): alpha-D-galactose [extracellular region] <=> alpha-D-galactose [model boundary]
- (EX_gua_LSQBKT_e_RSQBKT_): guanine [extracellular region] <=> guanine [model boundary]
- (EX_hxan_LSQBKT_e_RSQBKT_): hypoxanthine [extracellular region] <=> hypoxanthine [model boundary]
- (EX_g6p_LSQBKT_e_RSQBKT_): D-glucose 6-phosphate [extracellular region] <=> D-glucose 6-phosphate [model boundary]
- (EX_man6p_LSQBKT_e_RSQBKT_): alpha-D-mannose 6-phosphate [extracellular region] <=> alpha-D-mannose 6-phosphate [model boundary]
- long-chain-fatty-acid--CoA ligase (EX_ocdcea_LSQBKT_e_RSQBKT_): (9Z)-octadecenoate [extracellular region] <=> (9Z)-octadecenoate [model boundary]
- (EX_acgal1p_LSQBKT_e_RSQBKT_): N-acetyl-alpha-D-galactosamine 1-phosphate [extracellular region] <=> N-acetyl-alpha-D-galactosamine 1-phosphate [model boundary]
- (EX_acgam1p_LSQBKT_e_RSQBKT_): N-acetyl-alpha-D-glucosamine 1-phosphate [extracellular region] <=> N-acetyl-alpha-D-glucosamine 1-phosphate [model boundary]
- (EX_aso3_LSQBKT_e_RSQBKT_): arsenous acid [extracellular region] <=> arsenous acid [model boundary]
- (EX_fru_LSQBKT_e_RSQBKT_): beta-D-fructose [extracellular region] <=> beta-D-fructose [model boundary]
- (EX_gam_LSQBKT_e_RSQBKT_): beta-D-glucosamine [extracellular region] <=> beta-D-glucosamine [model boundary]
- (EX_acgal_LSQBKT_e_RSQBKT_): N-acetyl-D-galactosamine [extracellular region] <=> N-acetyl-D-galactosamine [model boundary]
- (EX_acgam_LSQBKT_e_RSQBKT_): N-acetyl-D-glucosamine [extracellular region] <=> N-acetyl-D-glucosamine [model boundary]
- (EX_g1p_LSQBKT_e_RSQBKT_): D-glucopyranose 1-phosphate [extracellular region] <=> D-glucopyranose 1-phosphate [model boundary]
- (EX_gal1p_LSQBKT_e_RSQBKT_): alpha-D-galactose 1-phosphate [extracellular region] <=> alpha-D-galactose 1-phosphate [model boundary]
- (EX_LalaDgluMdap_LSQBKT_e_RSQBKT_): L-alanyl-gamma-D-glutamyl-meso-2,6-diaminoheptanedioate [extracellular region] <=> L-alanyl-gamma-D-glutamyl-meso-2,6-diaminoheptanedioate [model boundary]
- (EX_thym_LSQBKT_e_RSQBKT_): thymine [extracellular region] <=> thymine [model boundary]
- (EX_ura_LSQBKT_e_RSQBKT_): uracil [extracellular region] <=> uracil [model boundary]
- (EX_cbi_LSQBKT_e_RSQBKT_): Cobinamide [extracellular region] <=> Cobinamide [model boundary]
- (EX_gbbtn_LSQBKT_e_RSQBKT_): unnamed compound MNXM1364761 (id of the beta release) [extracellular region] <=> unnamed compound MNXM1364761 (id of the beta release) [model boundary]
- (EX_glcr_LSQBKT_e_RSQBKT_): D-glucarate [extracellular region] <=> D-glucarate [model boundary]
- (EX_ac_LSQBKT_e_RSQBKT_): acetate [extracellular region] <=> acetate [model boundary]
- (EX_cbl1_LSQBKT_e_RSQBKT_): Cbl [extracellular region] <=> Cbl [model boundary]
- (EX_arbtn_LSQBKT_e_RSQBKT_): aerobactin [extracellular region] <=> aerobactin [model boundary]
- (EX_fe3dcit_LSQBKT_e_RSQBKT_): Fe(III)dicitrate [extracellular region] <=> Fe(III)dicitrate [model boundary]
- (EX_malt_LSQBKT_e_RSQBKT_): D-maltose [extracellular region] <=> D-maltose [model boundary]
- (EX_alltn_LSQBKT_e_RSQBKT_): allantoin [extracellular region] <=> allantoin [model boundary]
- (EX_chol_LSQBKT_e_RSQBKT_): choline [extracellular region] <=> choline [model boundary]
- (EX_cynt_LSQBKT_e_RSQBKT_): cyanate [extracellular region] <=> cyanate [model boundary]
- oligosaccharide 4-alpha-D-glucosyltransferase (EX_14glucan_LSQBKT_e_RSQBKT_): 1,4-alpha-D-glucan [extracellular region] <=> 1,4-alpha-D-glucan [model boundary]
- (EX_23camp_LSQBKT_e_RSQBKT_): 2',3'-cyclophospho-AMP [extracellular region] <=> 2',3'-cyclophospho-AMP [model boundary]
- (EX_23ccmp_LSQBKT_e_RSQBKT_): 2',3'-cyclophospho-CMP [extracellular region] <=> 2',3'-cyclophospho-CMP [model boundary]
- (EX_23cump_LSQBKT_e_RSQBKT_): 2',3'-cyclophospho-UMP [extracellular region] <=> 2',3'-cyclophospho-UMP [model boundary]
- (EX_23dappa_LSQBKT_e_RSQBKT_): 3-aminoalanine [extracellular region] <=> 3-aminoalanine [model boundary]
- (EX_2obut_LSQBKT_e_RSQBKT_): 2-oxobutanoate [extracellular region] <=> 2-oxobutanoate [model boundary]
- (EX_2pglyc_LSQBKT_e_RSQBKT_): 2-phosphoglycolate [extracellular region] <=> 2-phosphoglycolate [model boundary]
- (EX_2pg_LSQBKT_e_RSQBKT_): (2R)-2-phosphoglycerate [extracellular region] <=> (2R)-2-phosphoglycerate [model boundary]
- (EX_34dhpac_LSQBKT_e_RSQBKT_): 3,4-dihydroxyphenylacetaldehyde [extracellular region] <=> 3,4-dihydroxyphenylacetaldehyde [model boundary]
- (EX_3cmp_LSQBKT_e_RSQBKT_): 3'-CMP [extracellular region] <=> 3'-CMP [model boundary]
- (EX_3gmp_LSQBKT_e_RSQBKT_): 3'-GMP [extracellular region] <=> 3'-GMP [model boundary]
- (EX_3pg_LSQBKT_e_RSQBKT_): (2R)-3-phosphoglycerate [extracellular region] <=> (2R)-3-phosphoglycerate [model boundary]
- (EX_4abut_LSQBKT_e_RSQBKT_): 4-aminobutanoate [extracellular region] <=> 4-aminobutanoate [model boundary]
- (DM_4HBA): 4-hydroxybenzyl alcohol [cytoplasm] => 4-hydroxybenzyl alcohol [model boundary]
- (EX_4hoxpacd_LSQBKT_e_RSQBKT_): (4-hydroxyphenyl)acetaldehyde [extracellular region] <=> (4-hydroxyphenyl)acetaldehyde [model boundary]
- (EX_LalaDgluMdapDala_LSQBKT_e_RSQBKT_): L-alanine-D-glutamate-meso-2,6-diaminoheptanedioate-D-alanine [extracellular region] <=> L-alanine-D-glutamate-meso-2,6-diaminoheptanedioate-D-alanine [model boundary]
- (EX_5dglcn_LSQBKT_e_RSQBKT_): 5-dehydro-D-gluconate [extracellular region] <=> 5-dehydro-D-gluconate [model boundary]
- (EX_acac_LSQBKT_e_RSQBKT_): acetoacetate [extracellular region] <=> acetoacetate [model boundary]
- (EX_acald_LSQBKT_e_RSQBKT_): acetaldehyde [extracellular region] <=> acetaldehyde [model boundary]
- (EX_acser_LSQBKT_e_RSQBKT_): O-acetyl-L-serine [extracellular region] <=> O-acetyl-L-serine [model boundary]
- (EX_ade_LSQBKT_e_RSQBKT_): adenine [extracellular region] <=> adenine [model boundary]
- (EX_agm_LSQBKT_e_RSQBKT_): agmatine [extracellular region] <=> agmatine [model boundary]
- (EX_akg_LSQBKT_e_RSQBKT_): 2-oxoglutarate [extracellular region] <=> 2-oxoglutarate [model boundary]
- (EX_ala_B_LSQBKT_e_RSQBKT_): beta-alanine [extracellular region] <=> beta-alanine [model boundary]
- (EX_amp_LSQBKT_e_RSQBKT_): AMP [extracellular region] <=> AMP [model boundary]
- (EX_anhgm_LSQBKT_e_RSQBKT_): N-Acetyl-D-glucosamine(anhydrous)N-Acetylmuramic acid [extracellular region] <=> N-Acetyl-D-glucosamine(anhydrous)N-Acetylmuramic acid [model boundary]
- (EX_but_LSQBKT_e_RSQBKT_): butanoate [extracellular region] <=> butanoate [model boundary]
- (EX_ca2_LSQBKT_e_RSQBKT_): Ca(2+) [extracellular region] <=> Ca(2+) [model boundary]
- (EX_adocbl_LSQBKT_e_RSQBKT_): adenosylcob(III)alamin [extracellular region] <=> adenosylcob(III)alamin [model boundary]
- (EX_cd2_LSQBKT_e_RSQBKT_): Cd(2+) [extracellular region] <=> Cd(2+) [model boundary]
- (EX_cgly_LSQBKT_e_RSQBKT_): L-cysteinylglycine [extracellular region] <=> L-cysteinylglycine [model boundary]
- (EX_cit_LSQBKT_e_RSQBKT_): citrate [extracellular region] <=> citrate [model boundary]
- (EX_cellb_LSQBKT_e_RSQBKT_): D-cellobiose [extracellular region] <=> D-cellobiose [model boundary]
- (EX_cl_LSQBKT_e_RSQBKT_): chloride [extracellular region] <=> chloride [model boundary]
- (EX_co2_LSQBKT_e_RSQBKT_): CO2 [extracellular region] <=> CO2 [model boundary]
- (EX_cobalt2_LSQBKT_e_RSQBKT_): Co(2+) [extracellular region] <=> Co(2+) [model boundary]
- (EX_colipa_LSQBKT_e_RSQBKT_): Core oligosaccharide lipid A [extracellular region] <=> Core oligosaccharide lipid A [model boundary]
- (EX_crn_LSQBKT_e_RSQBKT_): (R)-carnitine [extracellular region] <=> (R)-carnitine [model boundary]
- (EX_csn_LSQBKT_e_RSQBKT_): cytosine [extracellular region] <=> cytosine [model boundary]
- (EX_cu2_LSQBKT_e_RSQBKT_): Cu(2+) [extracellular region] <=> Cu(2+) [model boundary]
- (EX_cu_LSQBKT_e_RSQBKT_): Cu(+) [extracellular region] <=> Cu(+) [model boundary]
- (EX_cyan_LSQBKT_e_RSQBKT_): hydrogen cyanide [extracellular region] <=> hydrogen cyanide [model boundary]
- (EX_dad_2_LSQBKT_e_RSQBKT_): 2'-deoxyadenosine [extracellular region] <=> 2'-deoxyadenosine [model boundary]
- (EX_damp_LSQBKT_e_RSQBKT_): dAMP [extracellular region] <=> dAMP [model boundary]
- (EX_15dap_LSQBKT_e_RSQBKT_): cadaverine [extracellular region] <=> cadaverine [model boundary]
- (EX_dca_LSQBKT_e_RSQBKT_): decanoate [extracellular region] <=> decanoate [model boundary]
- (EX_dcmp_LSQBKT_e_RSQBKT_): dCMP [extracellular region] <=> dCMP [model boundary]
- (EX_dcyt_LSQBKT_e_RSQBKT_): 2'-deoxycytidine [extracellular region] <=> 2'-deoxycytidine [model boundary]
- (EX_ddca_LSQBKT_e_RSQBKT_): dodecanoate [extracellular region] <=> dodecanoate [model boundary]
- (EX_dgsn_LSQBKT_e_RSQBKT_): 2'-deoxyguanosine [extracellular region] <=> 2'-deoxyguanosine [model boundary]
- (EX_dha_LSQBKT_e_RSQBKT_): dihydroxyacetone [extracellular region] <=> dihydroxyacetone [model boundary]
- (EX_dimp_LSQBKT_e_RSQBKT_): dIMP [extracellular region] <=> dIMP [model boundary]
- (EX_din_LSQBKT_e_RSQBKT_): 2'-deoxyinosine [extracellular region] <=> 2'-deoxyinosine [model boundary]
- (EX_dmso_LSQBKT_e_RSQBKT_): dimethyl sulfoxide [extracellular region] <=> dimethyl sulfoxide [model boundary]
- (EX_dms_LSQBKT_e_RSQBKT_): dimethyl sulfide [extracellular region] <=> dimethyl sulfide [model boundary]
- (EX_dopa_LSQBKT_e_RSQBKT_): dopamine [extracellular region] <=> dopamine [model boundary]
- (EX_dtmp_LSQBKT_e_RSQBKT_): dTMP [extracellular region] <=> dTMP [model boundary]
- (EX_dump_LSQBKT_e_RSQBKT_): dUMP [extracellular region] <=> dUMP [model boundary]
- (EX_duri_LSQBKT_e_RSQBKT_): 2'-deoxyuridine [extracellular region] <=> 2'-deoxyuridine [model boundary]
- (EX_etha_LSQBKT_e_RSQBKT_): ethanolamine [extracellular region] <=> ethanolamine [model boundary]
- (EX_ethso3_LSQBKT_e_RSQBKT_): ethane-1-sulfonate [extracellular region] <=> ethane-1-sulfonate [model boundary]
- (EX_etoh_LSQBKT_e_RSQBKT_): ethanol [extracellular region] <=> ethanol [model boundary]
- (EX_h2o2_LSQBKT_e_RSQBKT_): H2O2 [extracellular region] <=> H2O2 [model boundary]
- (EX_h2o_LSQBKT_e_RSQBKT_): H2O [extracellular region] <=> H2O [model boundary]
- (EX_ttdca_LSQBKT_e_RSQBKT_): tetradecanoate [extracellular region] <=> tetradecanoate [model boundary]
- (EX_ttdcea_LSQBKT_e_RSQBKT_): (9E)-tetradecenoic acid [extracellular region] <=> (9E)-tetradecenoic acid [model boundary]
- (EX_hdca_LSQBKT_e_RSQBKT_): hexadecanoate [extracellular region] <=> hexadecanoate [model boundary]
- (EX_hdcea_LSQBKT_e_RSQBKT_): (9Z)-hexadecenoate [extracellular region] <=> (9Z)-hexadecenoate [model boundary]
- (EX_ocdca_LSQBKT_e_RSQBKT_): octadecanoate [extracellular region] <=> octadecanoate [model boundary]
- (EX_octa_LSQBKT_e_RSQBKT_): octanoate [extracellular region] <=> octanoate [model boundary]
- (EX_fald_LSQBKT_e_RSQBKT_): formaldehyde [extracellular region] <=> formaldehyde [model boundary]
- (EX_fe2_LSQBKT_e_RSQBKT_): Fe(2+) [extracellular region] <=> Fe(2+) [model boundary]
- (EX_fe3_LSQBKT_e_RSQBKT_): Fe(3+) [extracellular region] <=> Fe(3+) [model boundary]
- (EX_feoxam_LSQBKT_e_RSQBKT_): Ferroxamine [extracellular region] <=> Ferroxamine [model boundary]
- (EX_for_LSQBKT_e_RSQBKT_): formate [extracellular region] <=> formate [model boundary]
- (EX_frulys_LSQBKT_e_RSQBKT_): N(6)-(D-fructosyl)-L-lysine [extracellular region] <=> N(6)-(D-fructosyl)-L-lysine [model boundary]
- (EX_fruur_LSQBKT_e_RSQBKT_): beta-D-fructuronic acid [extracellular region] <=> beta-D-fructuronic acid [model boundary]
- (EX_g3pc_LSQBKT_e_RSQBKT_): sn-glycerol 3-phosphocholine [extracellular region] <=> sn-glycerol 3-phosphocholine [model boundary]
- (EX_g3pg_LSQBKT_e_RSQBKT_): sn-glycero-3-phospho-(1'-rac-glycerol) [extracellular region] <=> sn-glycero-3-phospho-(1'-rac-glycerol) [model boundary]
- (EX_g3pi_LSQBKT_e_RSQBKT_): sn-glycero-3-phospho-1D-myo-inositol [extracellular region] <=> sn-glycero-3-phospho-1D-myo-inositol [model boundary]
- (EX_12ppd_R_LSQBKT_e_RSQBKT_): (R)-Propane-1,2-diol [extracellular region] <=> (R)-Propane-1,2-diol [model boundary]
- (EX_glyc_R_LSQBKT_e_RSQBKT_): (R)-Glycerate [extracellular region] <=> (R)-Glycerate [model boundary]
- (EX_rib_D_LSQBKT_e_RSQBKT_): D-Ribose [extracellular region] <=> D-Ribose [model boundary]
- (EX_ala_D_LSQBKT_e_RSQBKT_): D-Alanine [extracellular region] <=> D-Alanine [model boundary]
- (EX_arbtn_fe3_LSQBKT_e_RSQBKT_): arbtn-fe3[p] [extracellular region] <=> arbtn-fe3[p] [model boundary]
- (EX_idon_L_LSQBKT_e_RSQBKT_): L-Idonate [extracellular region] <=> L-Idonate [model boundary]
- (EX_arab_L_LSQBKT_e_RSQBKT_): L-Arabinose [extracellular region] <=> L-Arabinose [model boundary]
- (EX_asp_L_LSQBKT_e_RSQBKT_): L-Aspartate [extracellular region] <=> L-Aspartate [model boundary]
- (EX_LmetLala_LSQBKT_e_RSQBKT_): L-met-L-ala [extracellular region] <=> L-met-L-ala [model boundary]
- (EX_glyLmet_LSQBKT_e_RSQBKT_): gly-L-met [extracellular region] <=> gly-L-met [model boundary]
- (EX_mal_L_LSQBKT_e_RSQBKT_): L-Malate [extracellular region] <=> L-Malate [model boundary]
- (EX_cys_L_LSQBKT_e_RSQBKT_): L-Cysteine [extracellular region] <=> L-Cysteine [model boundary]
- (EX_xyl_D_LSQBKT_e_RSQBKT_): D-Xylose [extracellular region] <=> D-Xylose [model boundary]
- (EX_tartr_L_LSQBKT_e_RSQBKT_): L-tartrate [extracellular region] <=> L-tartrate [model boundary]
- (EX_met_L_LSQBKT_e_RSQBKT_): L-Methionine [extracellular region] <=> L-Methionine [model boundary]
- (EX_leu_L_LSQBKT_e_RSQBKT_): L-Leucine [extracellular region] <=> L-Leucine [model boundary]
- (EX_LalaLgln_LSQBKT_e_RSQBKT_): L-ala-L-gln [extracellular region] <=> L-ala-L-gln [model boundary]
- (EX_glyLasn_LSQBKT_e_RSQBKT_): gly-L-asn [extracellular region] <=> gly-L-asn [model boundary]
- (EX_cyst_L_LSQBKT_e_RSQBKT_): L-Cystathionine [extracellular region] <=> L-Cystathionine [model boundary]
- (EX_pnto_R_LSQBKT_e_RSQBKT_): (R)-Pantothenate [extracellular region] <=> (R)-Pantothenate [model boundary]
- (EX_26dap_M_LSQBKT_e_RSQBKT_): meso-2,6-Diaminoheptanedioate [extracellular region] <=> meso-2,6-Diaminoheptanedioate [model boundary]
- (EX_gal_bD_LSQBKT_e_RSQBKT_): beta D-Galactose [extracellular region] <=> beta D-Galactose [model boundary]
- (EX_thr_L_LSQBKT_e_RSQBKT_): L-Threonine [extracellular region] <=> L-Threonine [model boundary]
- (EX_pro_L_LSQBKT_e_RSQBKT_): L-Proline [extracellular region] <=> L-Proline [model boundary]
- (EX_ser_L_LSQBKT_e_RSQBKT_): L-Serine [extracellular region] <=> L-Serine [model boundary]
- (EX_all_D_LSQBKT_e_RSQBKT_): D-Allose [extracellular region] <=> D-Allose [model boundary]
- (EX_LalaLhis_LSQBKT_e_RSQBKT_): L-ala-L-his [extracellular region] <=> L-ala-L-his [model boundary]
- (EX_lac_L_LSQBKT_e_RSQBKT_): L-Lactate [extracellular region] <=> L-Lactate [model boundary]
- (EX_ile_L_LSQBKT_e_RSQBKT_): L-Isoleucine [extracellular region] <=> L-Isoleucine [model boundary]
- (EX_citr_L_LSQBKT_e_RSQBKT_): L-Citrulline [extracellular region] <=> L-Citrulline [model boundary]
- (EX_glu_L_LSQBKT_e_RSQBKT_): L-Glutamate [extracellular region] <=> L-Glutamate [model boundary]
- (EX_galct_D_LSQBKT_e_RSQBKT_): D-Galactarate [extracellular region] <=> D-Galactarate [model boundary]
- (EX_galctn_L_LSQBKT_e_RSQBKT_): L-Galactonate [extracellular region] <=> L-Galactonate [model boundary]
- (EX_glc_LSQBKT_e_RSQBKT_): D-Glucose [extracellular region] <=> D-Glucose [model boundary]
- (EX_12ppd_S_LSQBKT_e_RSQBKT_): (S)-Propane-1,2-diol [extracellular region] <=> (S)-Propane-1,2-diol [model boundary]
- (EX_ascb_L_LSQBKT_e_RSQBKT_): L-Ascorbate [extracellular region] <=> L-Ascorbate [model boundary]
- (EX_val_L_LSQBKT_e_RSQBKT_): L-Valine [extracellular region] <=> L-Valine [model boundary]
- (EX_his_L_LSQBKT_e_RSQBKT_): L-Histidine [extracellular region] <=> L-Histidine [model boundary]
- (EX_arg_L_LSQBKT_e_RSQBKT_): L-Arginine [extracellular region] <=> L-Arginine [model boundary]
- (EX_fuc_L_LSQBKT_e_RSQBKT_): L-Fucose [extracellular region] <=> L-Fucose [model boundary]
- (EX_lyx_L_LSQBKT_e_RSQBKT_): L-Lyxose [extracellular region] <=> L-Lyxose [model boundary]
- (EX_pser_L_LSQBKT_e_RSQBKT_): O-Phospho-L-serine [extracellular region] <=> O-Phospho-L-serine [model boundary]
- (EX_xylu_L_LSQBKT_e_RSQBKT_): L-Xylulose [extracellular region] <=> L-Xylulose [model boundary]
- (EX_metsox_R_L_LSQBKT_e_RSQBKT_): L-methionine-R-sulfoxide [extracellular region] <=> L-methionine-R-sulfoxide [model boundary]
- (EX_asn_L_LSQBKT_e_RSQBKT_): L-Asparagine [extracellular region] <=> L-Asparagine [model boundary]
- (EX_LalaLthr_LSQBKT_e_RSQBKT_): L-ala-L-thr [extracellular region] <=> L-ala-L-thr [model boundary]
- (EX_tyr_L_LSQBKT_e_RSQBKT_): L-Tyrosine [extracellular region] <=> L-Tyrosine [model boundary]
- (EX_Lalagly_LSQBKT_e_RSQBKT_): L-ala-gly [extracellular region] <=> L-ala-gly [model boundary]
- (EX_lac_D_LSQBKT_e_RSQBKT_): D-Lactate [extracellular region] <=> D-Lactate [model boundary]
- (EX_galctn_D_LSQBKT_e_RSQBKT_): D-Galactonate [extracellular region] <=> D-Galactonate [model boundary]
- (EX_LalaLasp_LSQBKT_e_RSQBKT_): L-ala-L-asp [extracellular region] <=> L-ala-L-asp [model boundary]
- (EX_phe_L_LSQBKT_e_RSQBKT_): L-Phenylalanine [extracellular region] <=> L-Phenylalanine [model boundary]
- (EX_sbt_D_LSQBKT_e_RSQBKT_): D-Sorbitol [extracellular region] <=> D-Sorbitol [model boundary]
- (EX_met_D_LSQBKT_e_RSQBKT_): D-Methionine [extracellular region] <=> D-Methionine [model boundary]
- (EX_trp_L_LSQBKT_e_RSQBKT_): L-Tryptophan [extracellular region] <=> L-Tryptophan [model boundary]
- (EX_ser_D_LSQBKT_e_RSQBKT_): D-Serine [extracellular region] <=> D-Serine [model boundary]
- (EX_hom_L_LSQBKT_e_RSQBKT_): L-Homoserine [extracellular region] <=> L-Homoserine [model boundary]
- (EX_gln_L_LSQBKT_e_RSQBKT_): L-Glutamine [extracellular region] <=> L-Glutamine [model boundary]
- (EX_glyLglu_LSQBKT_e_RSQBKT_): gly-L-gly [extracellular region] <=> gly-L-gly [model boundary]
- (EX_metsox_S_L_LSQBKT_e_RSQBKT_): L-Methionine Sulfoxide [extracellular region] <=> L-Methionine Sulfoxide [model boundary]
- (EX_lys_L_LSQBKT_e_RSQBKT_): L-Lysine [extracellular region] <=> L-Lysine [model boundary]
- (EX_ala_L_LSQBKT_e_RSQBKT_): L-Alanine [extracellular region] <=> L-Alanine [model boundary]
- (EX_glyLgln_LSQBKT_e_RSQBKT_): gly-L-gln [extracellular region] <=> gly-L-gln [model boundary]
- (EX_cys_D_LSQBKT_e_RSQBKT_): D-Cysteine [extracellular region] <=> D-Cysteine [model boundary]
- (EX_LalaLleu_LSQBKT_e_RSQBKT_): L-ala-L-leu [extracellular region] <=> L-ala-L-leu [model boundary]
- (EX_mal_D_LSQBKT_e_RSQBKT_): D-Malate [extracellular region] <=> D-Malate [model boundary]
- (EX_asp_D_LSQBKT_e_RSQBKT_): D-Aspartate [extracellular region] <=> D-Aspartate [model boundary]

Group: exchange with the medium
